NAD(+) biosynthesis in Tenacibaculum maritimum NCIMB 2154

Class: Cofactor biosynthesis. Proteins placed by automatic annotation (unreviewed entries).

Sub-pathway: quinolinate from L-kynurenine
Step 1 of 3: kynurenine 3-monooxygenase (EC 1.14.13.9). Genes: kmo (MARIT_1042, A0A2H1E8V1)
  L-kynurenine + NADPH + O2 + H(+) = 3-hydroxy-L-kynurenine + NADP(+) + H2O [RHEA:20545]
Step 2 of 3: kynureninase (EC 3.7.1.3). Genes: kynU (MARIT_1041, A0A2H1E971)
  3-hydroxy-L-kynurenine + H2O = 3-hydroxyanthranilate + L-alanine + H(+) [RHEA:25143]
  L-kynurenine + H2O = anthranilate + L-alanine + H(+) [RHEA:16813]
Step 3 of 3: 3-hydroxyanthranilate 3,4-dioxygenase (EC 1.13.11.6). Genes: nbaC (MARIT_1049, A0A2H1E8C9)
  3-hydroxyanthranilate + O2 = (2Z,4Z)-2-amino-3-carboxymuconate 6-semialdehyde [RHEA:17953]

Sub-pathway: nicotinate D-ribonucleotide from quinolinate
Step 1 of 1: nicotinate-nucleotide diphosphorylase (carboxylating) (EC 2.4.2.19). Genes: nadC (MARIT_2226, A0A2H1EB72)
  nicotinate beta-D-ribonucleotide + CO2 + diphosphate = quinolinate + 5-phospho-alpha-D-ribose 1-diphosphate + 2 H(+) [RHEA:12733]

Sub-pathway: deamido-NAD(+) from nicotinate D-ribonucleotide
Step 1 of 1: nicotinate-nucleotide adenylyltransferase (EC 2.7.7.18). Genes: nadD (MARIT_3040, A0A2H1EDB1)
  nicotinate beta-D-ribonucleotide + ATP + H(+) = deamido-NAD(+) + diphosphate [RHEA:22860]

Sub-pathway: NAD(+) from deamido-NAD(+) (ammonia route)
Step 1 of 1: NAD(+) synthase (EC 6.3.1.5). Genes: nadE (MARIT_2650, A0A2H1ECB9)
  deamido-NAD(+) + NH4(+) + ATP = AMP + diphosphate + NAD(+) + H(+) [RHEA:21188]
